Phenylalanine metabolism - Oceanicoccus sagamiensis
KEGG pathway osg00360
Organism: Oceanicoccus sagamiensis (Prokaryotes > Bacteria > other Gammaproteobacteria > Oceanicoccus)
Derived from the reference map by orthology, which does not show that the pathway is active here.
Class: Metabolism > Amino acid metabolism

Reactions
- trans-Cinnamate => cis-3-(3-Carboxyethenyl)-3,5-cyclohexadiene-1,2-diol. trans-Cinnamate + Oxygen + NADH + H+ <=> cis-3-(3-Carboxyethenyl)-3,5-cyclohexadiene-1,2-diol + NAD+ (R06783, EC 1.14.12.19). Catalysed by 3-phenylpropionate/trans-cinnamate dioxygenase ferredoxin component: BST96_03565.
- trans-3-Hydroxycinnamate => trans-2,3-Dihydroxycinnamate. trans-3-Hydroxycinnamate + Oxygen + NADH + H+ <=> trans-2,3-Dihydroxycinnamate + H2O + NAD+ (R06787, EC 1.14.13.127). Catalysed by 3-(3-hydroxy-phenyl)propionate hydroxylase: BST96_17355.
- 2-(1,2-Epoxy-1,2-dihydrophenyl)acetyl-CoA <=> 2-Oxepin-2(3H)-ylideneacetyl-CoA (R09837, EC 5.3.3.18). Catalysed by 2-(1,2-epoxy-1,2-dihydrophenyl)acetyl-CoA isomerase: BST96_15855.
- 3-Oxo-5,6-dehydrosuberyl-CoA => 5-Carboxy-2-pentenoyl-CoA. 3-Oxo-5,6-dehydrosuberyl-CoA + CoA <=> 5-Carboxy-2-pentenoyl-CoA + Acetyl-CoA (R09839, EC 2.3.1.223). Catalysed by 2-(1,2-epoxy-1,2-dihydrophenyl)acetyl-CoA isomerase: BST96_15855.
- (3S)-3-Hydroxyadipyl-CoA => 3-Oxoadipyl-CoA. (3S)-3-Hydroxyadipyl-CoA + NAD+ <=> 3-Oxoadipyl-CoA + NADH + H+ (R06941, EC 1.1.1.157). Catalysed by 3-hydroxybutyryl-CoA dehydrogenase: BST96_15000.
- 3-(3-Hydroxyphenyl)propanoic acid => 3-(2,3-Dihydroxyphenyl)propanoate. 3-(3-Hydroxyphenyl)propanoic acid + Oxygen + NADH + H+ <=> 3-(2,3-Dihydroxyphenyl)propanoate + H2O + NAD+ (R06786, EC 1.14.13.127). Catalysed by 3-(3-hydroxy-phenyl)propionate hydroxylase: BST96_17355.
- Phenylpropanoate => cis-3-(Carboxy-ethyl)-3,5-cyclo-hexadiene-1,2-diol. Phenylpropanoate + Oxygen + NADH + H+ <=> cis-3-(Carboxy-ethyl)-3,5-cyclo-hexadiene-1,2-diol + NAD+ (R06782, EC 1.14.12.19). Catalysed by 3-phenylpropionate/trans-cinnamate dioxygenase ferredoxin component: BST96_03565.
- Phenylpyruvate <=> L-Phenylalanine. L-Phenylalanine + 2-Oxoglutarate <=> Phenylpyruvate + L-Glutamate (R00694, EC 2.6.1.1, 2.6.1.9). Catalysed by aspartate aminotransferase: BST96_07795; aspartate aminotransferase: BST96_14690; histidinol-phosphate aminotransferase: BST96_01470, BST96_01605.
- Phenylpyruvate => 2-Hydroxyphenylacetate. Phenylpyruvate + Oxygen <=> 2-Hydroxyphenylacetate + CO2 (R01372, EC 1.13.11.27). Catalysed by 4-hydroxyphenylpyruvate dioxygenase: BST96_14675.
- Phenylacetaldehyde <=> Phenylacetic acid. Phenylacetaldehyde + NAD+ + H2O <=> Phenylacetic acid + NADH + H+ (R02536, EC 1.2.1.39). Catalysed by phenylacetaldehyde dehydrogenase: BST96_02810, BST96_02850, BST96_04250.
- D-Phenylalanine <=> Phenylpyruvate. D-Phenylalanine + 2-Oxoglutarate <=> Phenylpyruvate + D-Glutamate (R01582, EC 2.6.1.21). Catalysed by D-alanine transaminase: BST96_01240.
- Phenethylamine <=> Phenylacetaldehyde. Phenethylamine + Oxygen + H2O <=> Phenylacetaldehyde + Ammonia + Hydrogen peroxide (R02613, EC 1.4.3.4). Catalysed by monoamine oxidase: BST96_13020.
